# RNA processing > mRNA sequestration > mRNA-binding regulatory factor (UBP1)

Organism: Eucalyptus grandis
Source: MapMan bin assignment (PLAZA 5.0)

Genes assigned to this bin (6):
- LOC104436394 (oligouridylate-binding protein 1)
- Eucgr.J02729
- Eucgr.J02768
- LOC104438013 (oligouridylate-binding protein 1)
- Eucgr.J02749
- LOC104422971 (oligouridylate-binding protein 1B)

Identifier: 16.8.3
Parent bin: RNA processing > mRNA sequestration
